Urea degradation in Ophiocordyceps sinensis

Class: Nitrogen metabolism. Proteins placed by automatic annotation (unreviewed entries).

Sub-pathway: CO(2) and NH(3) from urea (urease route)
Step 1 of 1: urease (EC 3.5.1.5). Genes: G6O67_007406 (A0A8H4LU88)
  urea + 2 H2O + H(+) = hydrogencarbonate + 2 NH4(+) [RHEA:20557]
